Organism: Marchantia polymorpha
Source: MapMan bin assignment (MapMan store resource 538)

Genes assigned to this bin (1):
- mapoly0095s0017

MapMan bin: RNA processing > pre-RNA splicing > U12-type-intron-specific minor spliceosome > U11/U12 small nuclear ribonucleoprotein particle (snRNP) > protein factor (U11/U12-25K)
Identifier: 16.1.2.2.2
Parent bin: RNA processing > pre-RNA splicing > U12-type-intron-specific minor spliceosome > U11/U12 small nuclear ribonucleoprotein particle (snRNP)
